Organism: Parahaemophilus pittmaniae. Proteins placed by automatic annotation (unreviewed entries).

Member: ribonucleoside-diphosphate reductase (EC 1.17.4.1). Genes: nrdA (NCTC13335_01858, A0A377J0K9)
  a 2'-deoxyribonucleoside 5'-diphosphate + [thioredoxin]-disulfide + H2O = a ribonucleoside 5'-diphosphate + [thioredoxin]-dithiol [RHEA:23252]
Other members. Genes: nrdB (NCTC13335_01859, A0A377J0B1)

Pathway: DNA replication (genetic information processing) in Parahaemophilus pittmaniae.
